Target: Pggt1b
Organism: Rattus norvegicus (translated from human by orthology)
Identifier: P53610
Protein name: Geranylgeranyl transferase type-1 subunit beta

Regulation collected from pathway and interaction resources:
Binding partners, no direction known: Fnta [HINT, HuRI, IntAct; PMID 33961781, 32296183]